Proteasome - Manduca sexta (tobacco hornworm)
KEGG pathway msex03050
Organism: Manduca sexta (tobacco hornworm) (Eukaryotes > Animals > Insects > Lepidoptera)
The steps and any description are KEGG's general ones. This genome's genes are matched to them by orthology.
Class: Genetic Information Processing > Folding, sorting and degradation

The proteasome is a protein-destroying apparatus involved in many essential cellular functions, such as regulation of cell cycle, cell differentiation, signal transduction pathways, antigen processing for appropriate immune responses, stress signaling, inflammatory responses, and apoptosis. It is capable of degrading a variety of cellular proteins in a rapid and timely fashion and most substrate proteins are modified by ubiquitin before their degradation by the proteasome. The proteasome is a large protein complex consisting of a proteolytic core called the 20S particle and ancillary factors that regulate its activity in various ways. The most common form is the 26S proteasome containing one 20S core particle and two 19S regulatory particles that enable the proteasome to degrade ubiquitinated proteins by an ATP-dependent mechanism. Another form is the immunoproteasome containing two 11S regulatory particles, PA28 alpha and PA28 beta, which are induced by interferon gamma under the conditions of intensified immune response. Other regulatory particles include PA28 gamma and PA200. Although PA28 gamma also belongs to a family of activators of the 20S proteasome, it is localized within the nucleus and forms a homoheptamer. PA28 gamma has been implicated in the regulation of cell cycle progression and apoptosis. PA200 has been identified as a large nuclear protein that stimulates proteasomal hydrolysis of peptides.

Genes:
* Rpn3 (115445052): probable 26S proteasome non-ATPase regulatory subunit 3 [K03033]
* 115452388: 26S proteasome non-ATPase regulatory subunit 9 [K06693]
* Rpn5 (115452339): 26S proteasome non-ATPase regulatory subunit 12 [K03035]
* Rpn6 (115439886): 26S proteasome non-ATPase regulatory subunit 11 [K03036]
* Rpn7 (115445055): 26S proteasome non-ATPase regulatory subunit 6 [K03037]
* Rpn8 (115456261): 26S proteasome non-ATPase regulatory subunit 7 [K03038]
* Rpn9 (115447037): 26S proteasome non-ATPase regulatory subunit 13 [K03039]
* Rpn11 (115455844): 26S proteasome non-ATPase regulatory subunit 14 [K03030]
* Rpn12 (115452171): 26S proteasome non-ATPase regulatory subunit 8 [K03031]
* Rpn10 (115446478): 26S proteasome non-ATPase regulatory subunit 4 [K03029]
* Rpn1 (115445193): 26S proteasome non-ATPase regulatory subunit 2 [K03028]
* Rpn2 (115450798): 26S proteasome non-ATPase regulatory subunit 1 [K03032]
* Rpn13 (115445453): proteasomal ubiquitin receptor ADRM1 isoform X1 [K06691]
* Rpt1 (115441915): 26S proteasome regulatory subunit 7 [K03061]
* Rpt2 (115453661): 26S proteasome regulatory subunit 4 [K03062]
* Rpt6 (115452188): 26S proteasome regulatory subunit 8 [K03066]
* Rpt4 (115447621): 26S proteasome regulatory subunit 10B [K03064]
* Rpt5 (115449942): 26S proteasome regulatory subunit 6A-B [K03065]
* 119193307: 26S proteasome regulatory subunit 6A-B [K03065]
* Rpt3 (115441830): 26S proteasome regulatory subunit 6B [K03063]
* REG (115439917): proteasome activator complex subunit 3 isoform X1 [K06698]
* 115445001: LOW QUALITY PROTEIN: proteasome activator complex subunit 4-like [K06699]
* 115451362: LOW QUALITY PROTEIN: proteasome subunit alpha type-6 [K02730; EC 3.4.25.1]
* 119189384: proteasome subunit alpha type-6-like [K02730; EC 3.4.25.1]
* Prosalpha2 (115449852): proteasome subunit alpha type-2 [K02726; EC 3.4.25.1]
* Prosalpha3 (115444753): proteasome subunit alpha type-4 [K02728; EC 3.4.25.1]
* Prosalpha4 (115452316): proteasome subunit alpha type-7-1 [K02731; EC 3.4.25.1]
* 115444473: proteasome subunit alpha type-7 [K02731; EC 3.4.25.1]
* Prosalpha5 (115450245): proteasome subunit alpha type-5 [K02729; EC 3.4.25.1]
* 115453352: proteasome subunit alpha type-1 [K02725; EC 3.4.25.1]
* 119193850: proteasome subunit alpha type-1-like [K02725; EC 3.4.25.1]
* Prosalpha6 (119188605): proteasome subunit alpha type-1-like [K02725; EC 3.4.25.1]
* Prosalpha7 (115442811): proteasome subunit alpha type-3 [K02727; EC 3.4.25.1]
* Prosbeta1 (115442125): proteasome subunit beta type-6 [K02738; EC 3.4.25.1]
* Prosbeta2 (115448272): proteasome subunit beta type-7 [K02739; EC 3.4.25.1]
* Prosbeta3 (115440886): proteasome subunit beta type-3 [K02735; EC 3.4.25.1]
* 115440788: proteasome subunit beta type-2 [K02734; EC 3.4.25.1]
* Prosbeta4 (115441733): proteasome subunit beta type-2 [K02734; EC 3.4.25.1]
* Prosbeta5 (115454567): proteasome subunit beta type-5 [K02737; EC 3.4.25.1]
* 115450452: LOW QUALITY PROTEIN: proteasome subunit beta type-1 [K02732; EC 3.4.25.1]
* 119189466: proteasome subunit beta type-1-like [K02732; EC 3.4.25.1]
* Prosbeta7 (115441656): proteasome subunit beta type-4 [K02736; EC 3.4.25.1]
* PI31 (115441462): proteasome inhibitor PI31 subunit [K06700]
* Pomp (115442621): proteasome maturation protein [K11599]
